DTTP biosynthesis in Corynebacterium heidelbergense

Class: Pyrimidine metabolism. Proteins placed by automatic annotation (unreviewed entries).

Member: thymidylate synthase (EC 2.1.1.45). Genes: thyA (DLJ54_08580, A0A364V429)
  dUMP + (6R)-5,10-methylene-5,6,7,8-tetrahydrofolate = 7,8-dihydrofolate + dTMP [RHEA:12104]
Member: thymidylate synthase (FAD) (EC 2.1.1.148). Genes: thyX (DLJ54_03145, A0A364V742)
  dUMP + (6R)-5,10-methylene-5,6,7,8-tetrahydrofolate + NADPH + H(+) = dTMP + (6S)-5,6,7,8-tetrahydrofolate + NADP(+) [RHEA:29043]
